7,8-dihydroneopterin triphosphate biosynthesis in Perkinsus marinus ATCC 50983

Class: Cofactor biosynthesis. Proteins placed by automatic annotation (unreviewed entries).

Other members. Genes: Pmar_PMAR028574 (C5KA72), Pmar_PMAR000797 (C5KXM8), Pmar_PMAR027903 (C5LDD0)
